A KEGG organism pathway
Organism: Protobothrops mucrosquamatus (Taiwan habu) (Eukaryotes > Animals > Reptiles > Squamata)
Projected from a reference pathway through KEGG orthologs, so not all of it need apply to this organism.

Reaction sequence 1
1) L-Glutamate => 4-Aminobutanoate. L-Glutamate <=> 4-Aminobutanoate + CO2 (R00261, EC 4.1.1.15). Catalysed by glutamate decarboxylase: GAD2 (107282837), 107283574, GAD1 (107283897).
2) 4-Aminobutanoate <=> Succinate semialdehyde. 4-Aminobutanoate + 2-Oxoglutarate <=> Succinate semialdehyde + L-Glutamate (R01648, EC 2.6.1.19). Catalysed by 4-aminobutyrate aminotransferase / (S)-3-amino-2-methylpropionate transaminase: ABAT (107292546).
3) Succinate semialdehyde => Succinate. Succinate semialdehyde + NAD+ + H2O <=> Succinate + NADH + H+ (R00713, EC 1.2.1.24). Catalysed by succinate-semialdehyde dehydrogenase: ALDH5A1 (107289602).

Reaction sequence 2 (genes listed for only part of it)
1) Acetyl-CoA <=> Acetoacetyl-CoA. 2 Acetyl-CoA <=> CoA + Acetoacetyl-CoA (R00238, EC 2.3.1.9). Catalysed by acetyl-CoA C-acetyltransferase: ACAT1 (107284898), 107300358.
2) Acetoacetyl-CoA + Acetyl-CoA => (S)-3-Hydroxy-3-methylglutaryl-CoA. (S)-3-Hydroxy-3-methylglutaryl-CoA + CoA <=> Acetyl-CoA + H2O + Acetoacetyl-CoA (R01978, EC 2.3.3.10). Catalysed by hydroxymethylglutaryl-CoA synthase: HMGCS1 (107288496), HMGCS2 (107290824).
3) (S)-3-Hydroxy-3-methylglutaryl-CoA => Acetoacetate + Acetyl-CoA. (S)-3-Hydroxy-3-methylglutaryl-CoA <=> Acetyl-CoA + Acetoacetate (R01360, EC 4.1.3.4). Catalysed by hydroxymethylglutaryl-CoA lyase: HMGCL (107290750), 107290942.
4) Acetoacetate <=> (R)-3-Hydroxybutanoate. (R)-3-Hydroxybutanoate + NAD+ <=> Acetoacetate + NADH + H+ (R01361, EC 1.1.1.30). Catalysed by 3-hydroxybutyrate dehydrogenase: 107291700, BDH1 (107291708).
5) From the product of step 3: Acetoacetate => Acetone. Reaction R01366. No gene is listed for this step.

Further reactions
  Acetoacetate <=> Acetoacetyl-CoA. Succinyl-CoA + Acetoacetate <=> Succinate + Acetoacetyl-CoA (R00410, EC 2.8.3.5). Catalysed by 3-oxoacid CoA-transferase: OXCT1 (107295926).
  Acetoacetate => Acetoacetyl-CoA. ATP + Acetoacetate + CoA <=> AMP + Diphosphate + Acetoacetyl-CoA (R01357, EC 6.2.1.16). Catalysed by acetoacetyl-CoA synthetase: AACS (107282864).
  Butanoyl-CoA => Crotonoyl-CoA. Butanoyl-CoA + FAD <=> FADH2 + Crotonoyl-CoA (R01175, EC 1.3.8.1). Catalysed by butyryl-CoA dehydrogenase: ACADS (107293846).
  Butanoic acid => Butanoyl-CoA. ATP + Butanoic acid + CoA <=> AMP + Diphosphate + Butanoyl-CoA (R01176, EC 6.2.1.2). Catalysed by medium-chain acyl-CoA synthetase: 107296915, 107297094, 107297102.
  Crotonoyl-CoA <=> (S)-3-Hydroxybutanoyl-CoA. (S)-3-Hydroxybutanoyl-CoA <=> Crotonoyl-CoA + H2O (R03026, EC 4.2.1.17). Catalysed by enoyl-CoA hydratase: ECHS1 (107288287); enoyl-CoA hydratase / 3-hydroxyacyl-CoA dehydrogenase / 3,2-trans-enoyl-CoA isomerase: EHHADH (107285887); enoyl-CoA hydratase / long-chain 3-hydroxyacyl-CoA dehydrogenase: HADHA (107291031), 107300505.
  (S)-3-Hydroxybutanoyl-CoA <=> Acetoacetyl-CoA. (S)-3-Hydroxybutanoyl-CoA + NAD+ <=> Acetoacetyl-CoA + NADH + H+ (R01975, EC 1.1.1.35). Catalysed by 3-hydroxyacyl-CoA dehydrogenase: HADH (107282826); enoyl-CoA hydratase / 3-hydroxyacyl-CoA dehydrogenase / 3,2-trans-enoyl-CoA isomerase: EHHADH.
  2-Oxoglutarate => 2-Hydroxyglutarate. 2-Hydroxyglutarate + FAD <=> 2-Oxoglutarate + FADH2 (R03534, EC 1.1.99.2). Catalysed by 2-hydroxyglutarate dehydrogenase: L2HGDH (107296219), 107300310.

This pathway is Butanoate metabolism - Protobothrops mucrosquamatus (Taiwan habu).
KEGG pathway pmur00650
Class: Metabolism > Carbohydrate metabolism

Modules complete in this genome
  GABA (gamma-Aminobutyrate) shunt (M00027)
